Riboflavin biosynthesis in Periweissella fabalis

Class: Cofactor biosynthesis. Proteins placed by automatic annotation (unreviewed entries).

Sub-pathway: 2-hydroxy-3-oxobutyl phosphate from D-ribulose 5-phosphate
Step 1 of 1: 3,4-dihydroxy-2-butanone-4-phosphate synthase (EC 4.1.99.12). Genes: ribB (HF964_04525, A0A7X6N1M0)
  D-ribulose 5-phosphate = (2S)-2-hydroxy-3-oxobutyl phosphate + formate + H(+) [RHEA:18457]
Step 1 of 1: 3,4-dihydroxy-2-butanone-4-phosphate synthase (EC 4.1.99.12); GTP cyclohydrolase II (EC 3.5.4.25). Genes: ribA (HF964_09700, A0A7X6S3G9)
  D-ribulose 5-phosphate = (2S)-2-hydroxy-3-oxobutyl phosphate + formate + H(+) [RHEA:18457]
  GTP + 4 H2O = 2,5-diamino-6-hydroxy-4-(5-phosphoribosylamino)-pyrimidine + formate + 2 phosphate + 3 H(+) [RHEA:23704]

Sub-pathway: 5-amino-6-(D-ribitylamino)uracil from GTP
Step 2 of 4: diaminohydroxyphosphoribosylaminopyrimidine deaminase (EC 3.5.4.26); 5-amino-6-(5-phosphoribosylamino)uracil reductase (EC 1.1.1.193). Genes: ribD (HF964_09690, A0A7X6S3W2)
  2,5-diamino-6-hydroxy-4-(5-phosphoribosylamino)-pyrimidine + H2O + H(+) = 5-amino-6-(5-phospho-D-ribosylamino)uracil + NH4(+) [RHEA:21868]
  5-amino-6-(5-phospho-D-ribitylamino)uracil + NADP(+) = 5-amino-6-(5-phospho-D-ribosylamino)uracil + NADPH + H(+) [RHEA:17845]

Sub-pathway: riboflavin from 2-hydroxy-3-oxobutyl phosphate and 5-amino-6-(D-ribitylamino)uracil
Step 1 of 2: 6,7-dimethyl-8-ribityllumazine synthase (EC 2.5.1.78). Genes: ribH (HF964_09705, A0A7X6S4A3)
  (2S)-2-hydroxy-3-oxobutyl phosphate + 5-amino-6-(D-ribitylamino)uracil = 6,7-dimethyl-8-(1-D-ribityl)lumazine + phosphate + 2 H2O + H(+) [RHEA:26152]
